Galactose metabolism in Saccharomyces cerevisiae S288C
Subsystem of PanModel (Yeast-Species-GEMs, pan), a genome-scale metabolic model of Saccharomyces cerevisiae S288C. It holds 11 reactions and 43 genes.

- H2O + maltose => 2 D-glucose in the cytoplasm. alpha-glucosidase (EC 3.2.1.10, 3.2.1.20), encoded by IMA2 [YOL157C] or Arthrobotrys_oligospora@Seq_1534 or Aspergillus_nidulans@Seq_5838 or Botrytis_cinerea@Seq_10177 or Kuraishia_capsulata@Seq_12 or Lipomyces_starkeyi@Seq_4367 or Lipomyces_starkeyi@Seq_8594 or Lipomyces_starkeyi@Seq_89 or Lipomyces_starkeyi@Seq_958 or Metschnikowia_arizonensis@Seq_4652 or Metschnikowia_cerradonensis@Seq_2033 or Metschnikowia_cerradonensis@Seq_2312 or Metschnikowia_hamakuensis@Seq_5036 or Metschnikowia_ipomoeae@Seq_5124 or yHMPu5000026137_Ambrosiozyma_ambrosiae@Seq_2433 or yHMPu5000026142_Citeromyces_matritensis@Seq_1149 or yHMPu5000034675_Blastobotrys_mokoenaii@Seq_4360 or yHMPu5000034749_Lipomyces_mesembrius@Seq_1020 or yHMPu5000034749_Lipomyces_mesembrius@Seq_187 or yHMPu5000034754_Lipomyces_arxii@Seq_4260 or yHMPu5000034760_Lipomyces_kononenkoae@Seq_5795 or yHMPu5000034761_Lipomyces_lipofer@Seq_1374 or yHMPu5000034761_Lipomyces_lipofer@Seq_2248 or yHMPu5000034761_Lipomyces_lipofer@Seq_2576 or yHMPu5000034761_Lipomyces_lipofer@Seq_483 or yHMPu5000034761_Lipomyces_lipofer@Seq_5342 or yHMPu5000034761_Lipomyces_lipofer@Seq_981 or yHMPu5000034950_Citeromyces_hawaiiensis@Seq_1909 or yHMPu5000034952_Citeromyces_siamensis@Seq_674 or yHMPu5000034952_Citeromyces_siamensis@Seq_9979 or yHMPu5000035674_Kregervanrija_delftensis@Seq_1300 or yHMPu5000041678_Debaryomyces_prosopidis@Seq_3265.
- ATP + D-glucose => ADP + D-glucose 6-phosphate + H+ in the cytoplasm. hexokinase (D-glucose:ATP) (EC 2.7.1.1, 2.7.1.2), encoded by NGK1 [YLR446W] or EMI2 [YDR516C] or HXK2 [YGL253W].
- D-glucose 6-phosphate <=> D-glucose 1-phosphate in the cytoplasm. phosphoglucomutase (EC 5.4.2.2), encoded by PGM1 [YKL127W].
- D-glucose 1-phosphate + H+ + UTP <=> diphosphate + UDP-D-glucose in the cytoplasm. UTP-glucose-1-phosphate uridylyltransferase (EC 2.7.7.9), encoded by YHL012W or UGP1 [YKL035W].
- alpha-D-galactose 1-phosphate + H+ + UTP => diphosphate + UDP-D-galactose in the cytoplasm. galactose-1-phosphate uridylyltransferase (EC 2.7.7.12), encoded by GAL7 [YBR018C] or Saprochaete_clavata@Seq_4027.
- ATP + D-fructose => ADP + D-fructose 6-phosphate + H+ in the cytoplasm. hexokinase (D-fructose:ATP) (EC 2.7.1.1), encoded by NGK1 [YLR446W] or HXK2 [YGL253W].
- ATP + D-fructose 6-phosphate => ADP + D-fructose 1,6-bisphosphate + H+ in the cytoplasm. phosphofructokinase (EC 2.7.1.11), encoded by PFK1 [YGR240C].
- ATP + D-mannose => ADP + D-mannose 6-phosphate + H+ in the cytoplasm. hexokinase (D-mannose:ATP) (EC 2.7.1.1), encoded by NGK1 [YLR446W] or HXK2 [YGL253W].
- ATP + sedoheptulose 7-phosphate => ADP + H+ + sedoheptulose 1,7-bisphosphate in the cytoplasm. phosphofructokinase (s7p) (EC 2.7.1.11), encoded by PFK1 [YGR240C].
- alpha-D-ribose 1-phosphate(2-) <=> ribose-5-phosphate in the cytoplasm. phosphopentomutase (EC 5.4.2.2, 5.4.2.7), encoded by PGM1 [YKL127W] or PRM15 [YMR278W].
- H2O + sucrose => D-fructose + D-glucose in the extracellular. sucrose hydrolyzing enxyme (EC 3.2.1.26), encoded by SUC2 [YIL162W].